Pentose phosphate pathway - Phnomibacter ginsenosidimutans
KEGG pathway fls00030
Organism: Phnomibacter ginsenosidimutans (Prokaryotes > Bacteria > Bacteroidota > Phnomibacter)
The steps and any description are KEGG's general ones. This genome's genes are matched to them by orthology.
Only part of this genome's gene assignments is listed here.
Class: Metabolism > Carbohydrate metabolism

## Pentose phosphate pathway, non-oxidative phase, fructose-6P => ribose-5P (module M00007, complete in this genome)
1) D-Fructose 6-phosphate + D-Glyceraldehyde 3-phosphate <=> D-Erythrose 4-phosphate + D-Xylulose 5-phosphate (R01067, EC 2.2.1.1). Catalysed by transketolase: GLV81_02740, GLV81_12775, GLV81_15575.
2) D-Erythrose 4-phosphate + D-Fructose 6-phosphate <=> Sedoheptulose 7-phosphate + D-Glyceraldehyde 3-phosphate. Sedoheptulose 7-phosphate + D-Glyceraldehyde 3-phosphate <=> D-Erythrose 4-phosphate + D-Fructose 6-phosphate (R08575, EC 2.2.1.2). Catalysed by transaldolase: fsa (GLV81_08910).
3) Sedoheptulose 7-phosphate + D-Glyceraldehyde 3-phosphate <=> D-Ribose 5-phosphate + D-Xylulose 5-phosphate (R01641, EC 2.2.1.1). Catalysed by transketolase: GLV81_02740, GLV81_12775, GLV81_15575.
4) D-Xylulose 5-phosphate <=> D-Ribulose 5-phosphate. D-Ribulose 5-phosphate <=> D-Xylulose 5-phosphate (R01529, EC 5.1.3.1). Catalysed by ribulose-phosphate 3-epimerase: GLV81_08565.
5) D-Ribulose 5-phosphate <=> D-Ribose 5-phosphate. D-Ribose 5-phosphate <=> D-Ribulose 5-phosphate (R01056, EC 5.3.1.6). Catalysed by ribose 5-phosphate isomerase B: rpiB (GLV81_17155).

## Pentose phosphate pathway (Pentose phosphate cycle) (module M00004, partly present)
1) beta-D-Glucose 6-phosphate => D-Glucono-1,5-lactone 6-phosphate. Reaction R02736 or R10907.
2) D-Glucono-1,5-lactone 6-phosphate => 6-Phospho-D-gluconate. D-Glucono-1,5-lactone 6-phosphate + H2O <=> 6-Phospho-D-gluconate (R02035, EC 3.1.1.31). Catalysed by 6-phosphogluconolactonase: GLV81_12025.
3) 6-Phospho-D-gluconate => D-Ribulose 5-phosphate. Reaction R01528 or R10221.
4) D-Ribulose 5-phosphate <=> D-Xylulose 5-phosphate. Reaction R01529 (GLV81_08565), as in step 4 of module M00007.
5) From the product of step 3: D-Ribulose 5-phosphate <=> D-Ribose 5-phosphate. Reaction R01056 (rpiB), as in step 5 of module M00007.
6) D-Ribose 5-phosphate + D-Xylulose 5-phosphate <=> Sedoheptulose 7-phosphate + D-Glyceraldehyde 3-phosphate. Reaction R01641 (GLV81_02740, GLV81_12775, GLV81_15575), as in step 3 of module M00007.
7) Sedoheptulose 7-phosphate + D-Glyceraldehyde 3-phosphate <=> D-Erythrose 4-phosphate + D-Fructose 6-phosphate. Reaction R08575 (fsa), as in step 2 of module M00007.
8) D-Erythrose 4-phosphate + D-Xylulose 5-phosphate <=> D-Fructose 6-phosphate + D-Glyceraldehyde 3-phosphate. Reaction R01067 (GLV81_02740, GLV81_12775, GLV81_15575), as in step 1 of module M00007.
9) D-Fructose 6-phosphate <=> alpha-D-Glucose 6-phosphate. alpha-D-Glucose 6-phosphate <=> D-Fructose 6-phosphate (R13199, EC 5.3.1.9). Catalysed by glucose-6-phosphate isomerase: GLV81_06560.
10) alpha-D-Glucose 6-phosphate <=> beta-D-Glucose 6-phosphate (R02739, EC 5.3.1.9). Catalysed by glucose-6-phosphate isomerase: GLV81_06560.

## Formaldehyde assimilation, ribulose monophosphate pathway (module M00345, partly present)
1) D-Ribulose 5-phosphate + Formaldehyde <=> D-arabino-Hex-3-ulose 6-phosphate. Reaction R05338.
2) D-arabino-Hex-3-ulose 6-phosphate <=> D-Fructose 6-phosphate. Reaction R05339.
3) D-Fructose 6-phosphate => D-Fructose 1,6-bisphosphate. ATP + D-Fructose 6-phosphate <=> ADP + D-Fructose 1,6-bisphosphate (R00756, EC 2.7.1.11). Catalysed by 6-phosphofructokinase 1: pfkA (GLV81_07230); 6-phosphofructokinase 2: GLV81_18700.
4) D-Fructose 1,6-bisphosphate <=> D-Glyceraldehyde 3-phosphate. D-Fructose 1,6-bisphosphate <=> Glycerone phosphate + D-Glyceraldehyde 3-phosphate (R01068, EC 4.1.2.13). Catalysed by fructose-bisphosphate aldolase, class II: fbaA (GLV81_05880).

## Further reactions
  2-Dehydro-3-deoxy-6-phospho-D-gluconate <=> D-Glyceraldehyde 3-phosphate + Pyruvate (R05605, EC 4.1.2.14). Catalysed by 2-dehydro-3-deoxyphosphogluconate aldolase / (4S)-4-hydroxy-2-oxoglutarate aldolase: GLV81_08485.
  D-Ribose 5-phosphate <=> 5-Phospho-alpha-D-ribose 1-diphosphate. ATP + D-Ribose 5-phosphate <=> AMP + 5-Phospho-alpha-D-ribose 1-diphosphate (R01049, EC 2.7.6.1). Catalysed by ribose-phosphate pyrophosphokinase: prs (GLV81_11790).
  2-Dehydro-3-deoxy-D-gluconate => 2-Dehydro-3-deoxy-6-phospho-D-gluconate. ATP + 2-Dehydro-3-deoxy-D-gluconate <=> ADP + 2-Dehydro-3-deoxy-6-phospho-D-gluconate (R01541, EC 2.7.1.45). Catalysed by 2-dehydro-3-deoxygluconokinase: GLV81_08470, GLV81_08475.
  D-Fructose 1,6-bisphosphate => D-Fructose 6-phosphate. D-Fructose 1,6-bisphosphate + H2O <=> D-Fructose 6-phosphate + Orthophosphate (R00762, EC 3.1.3.11). Catalysed by fructose-1,6-bisphosphatase I: GLV81_10675.
  alpha-D-Glucose 6-phosphate <=> beta-D-Fructose 6-phosphate (R02740, EC 5.3.1.9). Catalysed by glucose-6-phosphate isomerase: GLV81_06560.
  alpha-D-Ribose 1-phosphate <=> D-Ribose 5-phosphate (R01057, EC 5.4.2.2). Catalysed by phosphoglucomutase: GLV81_12405.
  2-Deoxy-D-ribose 5-phosphate <=> D-Glyceraldehyde 3-phosphate. 2-Deoxy-D-ribose 5-phosphate <=> D-Glyceraldehyde 3-phosphate + Acetaldehyde (R01066, EC 4.1.2.4). Catalysed by deoxyribose-phosphate aldolase: deoC (GLV81_05275).

## Modules complete in this genome
  PRPP biosynthesis, ribose-5P => PRPP (M00005)
  Pentose phosphate pathway, non-oxidative phase, fructose-6P => ribose-5P (M00007)
